One subsystem of Lelliottia_amnigena_S30_bc30_testmultiplegenomes (TheMEMOLab/SalmonMicrobialGenomeAtlas_SMGA), a genome-scale metabolic model of Lelliottia amnigena: 22 reactions and 29 genes.

1. aconitase (half-reaction A, Citrate hydro-lyase), EC 4.2.1.3
   Citrate <=> cis-Aconitate + Water  (cytosol)
   Genes: (Lelliottia_amnigena_S30_bc30__testmultiplegenomes.RAST.CDS.4352 or Lelliottia_amnigena_S30_bc30__testmultiplegenomes.RAST.CDS.4353) or Lelliottia_amnigena_S30_bc30__testmultiplegenomes.RAST.CDS.1390

2. aconitase (half-reaction B, Isocitrate hydro-lyase), EC 4.2.1.3
   cis-Aconitate + Water <=> Isocitrate  (cytosol)
   Genes: (Lelliottia_amnigena_S30_bc30__testmultiplegenomes.RAST.CDS.4353 or Lelliottia_amnigena_S30_bc30__testmultiplegenomes.RAST.CDS.4352) or Lelliottia_amnigena_S30_bc30__testmultiplegenomes.RAST.CDS.1390

3. Isocitrate lyase, EC 4.1.3.1
   Isocitrate => glyoxylate + Succinate  (cytosol)
   Genes: Lelliottia_amnigena_S30_bc30__testmultiplegenomes.RAST.CDS.1878

4. succinate dehydrogenase, EC 1.3.5.1
   Flavin adenine dinucleotide oxidized + Succinate <=> Flavin adenine dinucleotide reduced + Fumarate  (cytosol)
   Genes: Lelliottia_amnigena_S30_bc30__testmultiplegenomes.RAST.CDS.876 or Lelliottia_amnigena_S30_bc30__testmultiplegenomes.RAST.CDS.877 or Lelliottia_amnigena_S30_bc30__testmultiplegenomes.RAST.CDS.1748 or Lelliottia_amnigena_S30_bc30__testmultiplegenomes.RAST.CDS.1749

5. fumarate reductase
   Fumarate + Menaquinol 8 => Menaquinone 8 + Succinate  (cytosol)
   Genes: Lelliottia_amnigena_S30_bc30__testmultiplegenomes.RAST.CDS.1748 and Lelliottia_amnigena_S30_bc30__testmultiplegenomes.RAST.CDS.877 and Lelliottia_amnigena_S30_bc30__testmultiplegenomes.RAST.CDS.876 and Lelliottia_amnigena_S30_bc30__testmultiplegenomes.RAST.CDS.1749

6. Malate dehydrogenase (menaquinone 8 as acceptor)
   L-malate + Menaquinone 8 => Menaquinol 8 + Oxaloacetate  (cytosol)
   Genes: Lelliottia_amnigena_S30_bc30__testmultiplegenomes.RAST.CDS.3662

7. Malate Dehydrogenase, EC 1.1.1.299, 1.1.1.37
   L-malate + Nicotinamide adenine dinucleotide <=> proton + Nicotinamide adenine dinucleotide - reduced + Oxaloacetate  (cytosol)
   Genes: Lelliottia_amnigena_S30_bc30__testmultiplegenomes.RAST.CDS.2679

8. Oxaloacetate synthase, reversible
   Citrate + Coenzyme A + proton <=> Acetyl-CoA + Water + Oxaloacetate  (cytosol)
   Genes: Lelliottia_amnigena_S30_bc30__testmultiplegenomes.RAST.CDS.878

9. phosphoenolpyruvate carboxykinase, EC 4.1.1.49
   ATP + Oxaloacetate => ADP + Carbon dioxide + Phosphoenolpyruvate  (cytosol)
   Genes: Lelliottia_amnigena_S30_bc30__testmultiplegenomes.RAST.CDS.2521

10. succinate dehydrogenase (irreversible)
   Ubiquinone-8 + Succinate => Fumarate + Ubiquinol-8  (cytosol)
   Genes: Lelliottia_amnigena_S30_bc30__testmultiplegenomes.RAST.CDS.1746 or (Lelliottia_amnigena_S30_bc30__testmultiplegenomes.RAST.CDS.1748 and Lelliottia_amnigena_S30_bc30__testmultiplegenomes.RAST.CDS.1749 and Lelliottia_amnigena_S30_bc30__testmultiplegenomes.RAST.CDS.876 and Lelliottia_amnigena_S30_bc30__testmultiplegenomes.RAST.CDS.877) or Lelliottia_amnigena_S30_bc30__testmultiplegenomes.RAST.CDS.874 or Lelliottia_amnigena_S30_bc30__testmultiplegenomes.RAST.CDS.875 or Lelliottia_amnigena_S30_bc30__testmultiplegenomes.RAST.CDS.1747

11. fumarate reductase, EC 1.3.99.1
   2-Demethylmenaquinol 8 + Fumarate => 2-Demethylmenaquinone 8 + Succinate  (cytosol)
   Genes: Lelliottia_amnigena_S30_bc30__testmultiplegenomes.RAST.CDS.877 and Lelliottia_amnigena_S30_bc30__testmultiplegenomes.RAST.CDS.876 and Lelliottia_amnigena_S30_bc30__testmultiplegenomes.RAST.CDS.1749 and Lelliottia_amnigena_S30_bc30__testmultiplegenomes.RAST.CDS.1748

12. succinyl-CoA synthetase (ADP-forming), EC 6.2.1.5
   ATP + Coenzyme A + Succinate <=> ADP + hydrogenphosphate + Succinyl-CoA  (cytosol)
   Genes: Lelliottia_amnigena_S30_bc30__testmultiplegenomes.RAST.CDS.869 and Lelliottia_amnigena_S30_bc30__testmultiplegenomes.RAST.CDS.870

13. succinyl-CoA:enzyme N6-(dihydrolipoyl)lysine S-succinyltransferase, irreversible
   dihydrolipoamide + Succinyl-CoA => S-Succinyldihydrolipoamide + Coenzyme A  (cytosol)
   Genes: Lelliottia_amnigena_S30_bc30__testmultiplegenomes.RAST.CDS.871

14. 3-Carboxy-1-hydroxypropyl-ThPP:lipoamide
   3-Carboxy-1-hydroxypropyl-ThPP + lipoamide <=> S-Succinyldihydrolipoamide + Thiamine diphosphate  (cytosol)
   Genes: Lelliottia_amnigena_S30_bc30__testmultiplegenomes.RAST.CDS.872 or Lelliottia_amnigena_S30_bc30__testmultiplegenomes.RAST.CDS.873

15. 2-oxoglutarate dehydrogenase
   2-Oxoglutarate + proton + Thiamine diphosphate => 3-Carboxy-1-hydroxypropyl-ThPP + Carbon dioxide  (cytosol)
   Genes: Lelliottia_amnigena_S30_bc30__testmultiplegenomes.RAST.CDS.872 or Lelliottia_amnigena_S30_bc30__testmultiplegenomes.RAST.CDS.873

16. fumarate reductase
   Fumarate + Ubiquinol-8 => Ubiquinone-8 + Succinate  (cytosol)

17. Fumarase, EC 4.2.1.2
   Fumarate + Water <=> L-malate  (cytosol)
   Genes: Lelliottia_amnigena_S30_bc30__testmultiplegenomes.RAST.CDS.3961 or Lelliottia_amnigena_S30_bc30__testmultiplegenomes.RAST.CDS.207 or Lelliottia_amnigena_S30_bc30__testmultiplegenomes.RAST.CDS.208

18. (S)-Malate:FAD oxidoreductase, irreversible
   Flavin adenine dinucleotide oxidized + L-malate => Flavin adenine dinucleotide reduced + Oxaloacetate  (cytosol)
   Genes: Lelliottia_amnigena_S30_bc30__testmultiplegenomes.RAST.CDS.3662

19. Malate dehydrogenase (ubiquinone 8 as acceptor)
   L-malate + Ubiquinone-8 => Oxaloacetate + Ubiquinol-8  (cytosol)
   Genes: Lelliottia_amnigena_S30_bc30__testmultiplegenomes.RAST.CDS.3662

20. malic enzyme (NAD), EC 1.1.1.38, 1.1.1.39
   L-malate + Nicotinamide adenine dinucleotide => Carbon dioxide + Nicotinamide adenine dinucleotide - reduced + Pyruvate  (cytosol)
   Genes: Lelliottia_amnigena_S30_bc30__testmultiplegenomes.RAST.CDS.4525 or Lelliottia_amnigena_S30_bc30__testmultiplegenomes.RAST.CDS.4526

21. Citrate Lyase, EC 4.1.3.6
   Citrate => Acetate + Oxaloacetate  (cytosol)
   Genes: Lelliottia_amnigena_S30_bc30__testmultiplegenomes.RAST.CDS.2993 or Lelliottia_amnigena_S30_bc30__testmultiplegenomes.RAST.CDS.2992 or Lelliottia_amnigena_S30_bc30__testmultiplegenomes.RAST.CDS.2994

22. succinate dehyrdogenase
   Flavin adenine dinucleotide reduced + Ubiquinone-8 <=> Flavin adenine dinucleotide oxidized + Ubiquinol-8  (cytosol)
   Genes: Lelliottia_amnigena_S30_bc30__testmultiplegenomes.RAST.CDS.877 or Lelliottia_amnigena_S30_bc30__testmultiplegenomes.RAST.CDS.876

Genes: Lelliottia_amnigena_S30_bc30__testmultiplegenomes.RAST.CDS.872, Lelliottia_amnigena_S30_bc30__testmultiplegenomes.RAST.CDS.873, Lelliottia_amnigena_S30_bc30__testmultiplegenomes.RAST.CDS.4352, Lelliottia_amnigena_S30_bc30__testmultiplegenomes.RAST.CDS.4353, Lelliottia_amnigena_S30_bc30__testmultiplegenomes.RAST.CDS.1390, Lelliottia_amnigena_S30_bc30__testmultiplegenomes.RAST.CDS.2993, Lelliottia_amnigena_S30_bc30__testmultiplegenomes.RAST.CDS.2992, Lelliottia_amnigena_S30_bc30__testmultiplegenomes.RAST.CDS.2994, Lelliottia_amnigena_S30_bc30__testmultiplegenomes.RAST.CDS.1748, Lelliottia_amnigena_S30_bc30__testmultiplegenomes.RAST.CDS.877, Lelliottia_amnigena_S30_bc30__testmultiplegenomes.RAST.CDS.876, Lelliottia_amnigena_S30_bc30__testmultiplegenomes.RAST.CDS.1749, Lelliottia_amnigena_S30_bc30__testmultiplegenomes.RAST.CDS.3961, Lelliottia_amnigena_S30_bc30__testmultiplegenomes.RAST.CDS.207, Lelliottia_amnigena_S30_bc30__testmultiplegenomes.RAST.CDS.208, Lelliottia_amnigena_S30_bc30__testmultiplegenomes.RAST.CDS.1878, Lelliottia_amnigena_S30_bc30__testmultiplegenomes.RAST.CDS.3662, Lelliottia_amnigena_S30_bc30__testmultiplegenomes.RAST.CDS.2679, Lelliottia_amnigena_S30_bc30__testmultiplegenomes.RAST.CDS.4525, Lelliottia_amnigena_S30_bc30__testmultiplegenomes.RAST.CDS.4526, Lelliottia_amnigena_S30_bc30__testmultiplegenomes.RAST.CDS.878, Lelliottia_amnigena_S30_bc30__testmultiplegenomes.RAST.CDS.2521, Lelliottia_amnigena_S30_bc30__testmultiplegenomes.RAST.CDS.1746, Lelliottia_amnigena_S30_bc30__testmultiplegenomes.RAST.CDS.874, Lelliottia_amnigena_S30_bc30__testmultiplegenomes.RAST.CDS.875, Lelliottia_amnigena_S30_bc30__testmultiplegenomes.RAST.CDS.1747, Lelliottia_amnigena_S30_bc30__testmultiplegenomes.RAST.CDS.869, Lelliottia_amnigena_S30_bc30__testmultiplegenomes.RAST.CDS.870, Lelliottia_amnigena_S30_bc30__testmultiplegenomes.RAST.CDS.871

Subsystem: Citric acid cycle